Organism: Paenibacillus tyrphae. Proteins placed by automatic annotation (unreviewed entries).

Member: phosphatidylglycerol--prolipoprotein diacylglyceryl transferase (EC 2.5.1.145). Genes: lgt (ET33_28260, A0A081NUE8), lgt (ET33_24310, A0A081P8K0)
  L-cysteinyl-[prolipoprotein] + a 1,2-diacyl-sn-glycero-3-phospho-(1'-sn-glycerol) = an S-1,2-diacyl-sn-glyceryl-L-cysteinyl-[prolipoprotein] + sn-glycerol 1-phosphate + H(+) [RHEA:56712]

Pathway: lipoprotein biosynthesis (diacylglyceryl transfer) (protein modification) in Paenibacillus tyrphae.
